A KEGG organism pathway
Organism: Thermosphaera aggregans (Prokaryotes > Archaea > Thermoproteota > Thermosphaera)
Derived from the reference map by orthology, which does not show that the pathway is active here.

Reactions
  1D-myo-Inositol 3-phosphate => myo-Inositol. 1D-myo-Inositol 3-phosphate + H2O <=> myo-Inositol + Orthophosphate (R01187, EC 3.1.3.25). Catalysed by myo-inositol-1(or 4)-monophosphatase: Tagg_1141.
  Inositol 1-phosphate => myo-Inositol. Inositol 1-phosphate + H2O <=> myo-Inositol + Orthophosphate (R01185, EC 3.1.3.25). Catalysed by myo-inositol-1(or 4)-monophosphatase: Tagg_1141.
  Glycerone phosphate => D-Glyceraldehyde 3-phosphate. D-Glyceraldehyde 3-phosphate <=> Glycerone phosphate (R01015, EC 5.3.1.1). Catalysed by triosephosphate isomerase (TIM): Tagg_1240.
  myo-Inositol 4-phosphate => myo-Inositol. myo-Inositol 4-phosphate + H2O <=> myo-Inositol + Orthophosphate (R01186, EC 3.1.3.25). Catalysed by myo-inositol-1(or 4)-monophosphatase: Tagg_1141.
  D-Glucose 6-phosphate <=> 1D-myo-Inositol 3-phosphate (R07324, EC 5.5.1.4). Catalysed by myo-inositol-1-phosphate synthase: Tagg_0706.

This pathway is Inositol phosphate metabolism - Thermosphaera aggregans.
KEGG pathway tag00562
Class: Metabolism > Carbohydrate metabolism
